Organism: Ruania alba. Proteins placed by automatic annotation (unreviewed entries).

Member: ribonucleoside-diphosphate reductase (EC 1.17.4.1). Genes: SAMN04488554_3005 (A0A1H5LVD4), SAMN04488554_3006 (A0A1H5LVU3)
  a 2'-deoxyribonucleoside 5'-diphosphate + [thioredoxin]-disulfide + H2O = a ribonucleoside 5'-diphosphate + [thioredoxin]-dithiol [RHEA:23252]

Pathway: DNA replication (genetic information processing) in Ruania alba.
